Glutathione metabolism in Oryza sativa subsp. japonica
Subsystem of Path2Models BMID000000142467, a genome-scale metabolic model of Oryza sativa subsp. japonica. It holds 23 reactions and 78 genes.
The model assigns no subsystems; reactions are grouped by the KEGG pathway of their KEGG reaction, so a group may be only a fragment of its pathway. Arrows are two-way because the pipeline did not curate directions.

reaction | equation | compartment | EC | gene rule | PMID
MNXR2456_i: D-glucose-6-phosphate:NADP+ 1-oxidoreductase | H(+) + 6-O-phosphono-D-glucono-1,5-lactone + NADPH ⇌ NADP(+) + beta-D-glucose 6-phosphate(2-) | intracellular | 1.1.1.49 | Os02t0600400_01 or Os03t0318500_01 or Os03t0412800_01 or Os04t0485300_01 or Os07t0406300_02 | -
MNXR2793_i: 6-phospho-D-gluconate:NADP+ 2-oxidoreductase (decarboxylating) | CO(2) + D-ribulose 5-phosphate(2-) + NADPH ⇌ 6-phosphonatooxy-D-gluconate + NADP(+) | intracellular | 1.1.1.-, 1.1.1.44 | Os06t0111500_01 or Os11t0484500_01 | -
MNXR31729_i: Isocitrate:NADP+ oxidoreductase (decarboxylating) | CO(2) + 2-oxoglutarate + NADPH ⇌ NADP(+) + isocitrate(3-) | intracellular | 1.1.1.42 | Os01t0248400_01 or Os01t0654500_01 or Os04t0508200_01 or Os05t0573200_00 or Os01t0276100_01 or Os02t0595500_01 or Os04t0479200_01 | -
MNXR2826_i: glutathione:NADP+ oxidoreductase | H(+) + glutathione disulfide(2-) + NADPH ⇌ NADP(+) + 2 glutathione | intracellular | 1.6.4.2, 1.8.1.7 | Os02t0813500_01 or Os03t0163300_01 or Os10t0415300_01 | -
MNXR2828_i: glutathione:hydrogen-peroxide oxidoreductase | hydrogen peroxide + 2 glutathione ⇌ glutathione disulfide(2-) + 2 H2O | intracellular | 1.11.1.9 | Os02t0664000_01 or Os03t0358100_01 or Os04t0556300_01 or Os06t0185900_01 | -
MNXR2832_i: gamma-L-glutamyl-L-cysteine:glycine ligase (ADP-forming) | H(+) + glutathione + ADP + phosphate ⇌ glycine + ATP + L-gamma-glutamyl-L-cysteinate(1-) | intracellular | 6.3.2.3 | Os11t0642800_01 or Os12t0528400_01 | -
MNXR32879_i: L-glutamate:L-cysteine gamma-ligase (ADP-forming) | H(+) + L-gamma-glutamyl-L-cysteinate(1-) + ADP + phosphate ⇌ ATP + L-cysteine zwitterion + L-glutamate | intracellular | 6.3.2.2 | Os05t0129000_01 | -
MNXR718_i: L-cysteinylglycine dipeptidase | H2O + L-cysteinylglycine ⇌ glycine + L-cysteine zwitterion | intracellular | 3.4.11.1, 3.4.11.2, 3.4.11.23, 3.4.13.-, 3.4.13.18, 3.4.13.3 | Os08t0562700_01 or Os02t0794700_01 or Os12t0434400_00 | -
MNXR15854_i: R04951 | H2O + R-S-Cysteinylglycine ⇌ S-alkyl-L-cysteine + glycine | intracellular | 3.4.11.1, 3.4.11.2, 3.4.11.23, 3.4.13.- | Os08t0562700_01 or Os02t0794700_01 or Os12t0434400_00 | -
MNXR48635_i: (5-Glutamyl)-peptide:amino-acid 5-glutamyltransferase | H2O + R-S-Glutathione ⇌ H(+) + R-S-Cysteinylglycine + L-glutamate | intracellular | 2.3.2.2 | Os01t0151500_00 or Os04t0457500_01 | -
MNXR31648_i: glutathione gamma-glutamylaminopeptidase | H2O + glutathione ⇌ L-cysteinylglycine + L-glutamate | intracellular | 2.3.2.2, 3.4.11.4, 3.4.19.13 | Os01t0151500_00 or Os04t0457500_01 | -
MNXR54737_i: glutathione:L-amino-acid 5-glutamyltransferase | H(+) + an L-amino acid + glutathione ⇌ 5-L-glutamyl amino acid + L-cysteinylglycine | intracellular | 2.3.2.2 | Os01t0151500_00 or Os04t0457500_01 | -
MNXR33124_i: 5-oxo-L-proline amidohydrolase (ATP-hydrolysing) | 2 H2O + ATP + 5-oxo-L-prolinate ⇌ H(+) + ADP + L-glutamate + phosphate | intracellular | 3.5.2.9 | Os01t0966000_01 | -
MNXR51629_i: RX:glutathione R-transferase | hexyl group + R-S-Glutathione ⇌ glutathione + RX | intracellular | 2.5.1.18 | Os01t0369700_01 or Os01t0370200_00 or Os01t0371200_01 or Os01t0372400_01 or Os01t0933900_01 or Os01t0949700_01 or Os01t0949750_00 or Os01t0949800_01 or Os01t0950000_01 or Os03t0135300_01 or Os03t0283000_00 or Os03t0283100_01 or Os03t0283200_00 or Os03t0709000_01 or Os05t0148900_01 or Os05t0412800_01 or Os07t0468100_01 or Os09t0367700_01 or Os09t0467200_01 or Os10t0527400_01 or Os10t0527800_01 or Os10t0528100_01 or Os10t0528200_01 or Os10t0528400_01 or Os10t0528900_01 or Os10t0529300_01 or Os10t0530400_01 or Os10t0530900_01 or Os11t0588300_01 | -
MNXR15452_i: trypanathione:NADP+ oxidoreductase | H(+) + trypanothione disulfide(1+) + NADPH ⇌ trypanothione(1+) + NADP(+) | intracellular | 1.8.1.12 | Os02t0804900_00 or Os06t0127900_01 or Os06t0168600_01 or Os06t0257450_00 | -
MNXR18054_i: 2'-deoxyribonucleoside-diphosphate:trypanothione-disulfide 2'-oxidoreductase | H2O + 2'-deoxyribonucleoside diphosphate + trypanothione disulfide(1+) ⇌ trypanothione(1+) + ribonucleoside diphosphate | intracellular | 1.17.4.1 | Os02t0804900_00 or Os06t0127900_01 or Os06t0168600_01 or Os06t0257450_00 | -
MNXR60754_i: trypanothione:hydroperoxide oxidoreductase | H2O + trypanothione disulfide(1+) + a primary alcohol ⇌ trypanothione(1+) + alkyl hydroperoxide | intracellular | 1.11.1.15 | Os02t0804900_00 or Os06t0127900_01 or Os06t0168600_01 or Os06t0257450_00 | -
MNXR18053_i: 2'-deoxyribonucleoside-diphosphate:tryparedoxin-disulfide 2'-oxidoreductase | H2O + 2'-deoxyribonucleoside diphosphate + Tryparedoxin disulfide ⇌ ribonucleoside diphosphate + Tryparedoxin | intracellular | 1.17.4.1 | Os02t0804900_00 or Os06t0127900_01 or Os06t0168600_01 or Os06t0257450_00 | -
MNXR10312_i: L-ascorbate:hydrogen-peroxide oxidoreductase | 2 H2O + L-dehydroascorbate ⇌ ascorbate + hydrogen peroxide | intracellular | 1.11.1.11, 1.11.1.7 | Os02t0553200_01 or Os03t0285700_01 or Os04t0223300_00 or Os04t0434800_01 or Os04t0602100_01 or Os07t0694700_01 or Os08t0522400_01 or Os08t0549100_01 or Os12t0178100_01 or Os12t0178200_01 | -
MNXR3986_i: L-ornithine carboxy-lyase (putrescine-forming) | H(+) + L-ornithinium(1+) ⇌ putrescine + CO(2) | intracellular | 4.1.1.17 | Os02t0482400_01 or Os09t0543400_00 | -
MNXR4892_i: S-adenosylmethioninamine:putrescine 3-aminopropyltransferase | H(+) + spermidine(3+) + 5'-S-methyl-5'-thioadenosine ⇌ putrescine + S-adenosylmethioninaminium | intracellular | 2.5.1.16 | Os02t0237100_01 or Os06t0528600_01 or Os07t0408700_02 | -
MNXR4895_i: S-adenosylmethioninamine:spermidine 3-aminopropyltransferase | H(+) + 5'-S-methyl-5'-thioadenosine + spermine(4+) ⇌ spermidine(3+) + S-adenosylmethioninaminium | intracellular | 2.5.1.16, 2.5.1.22 | Os02t0237100_01 or Os06t0528600_01 or Os07t0408700_02 | -
MNXR60752_i: S-adenosylmethioninamine:cadaverine 3-aminopropyltransferase | H(+) + 5'-S-methyl-5'-thioadenosine + aminopropylcadaverine ⇌ S-adenosylmethioninaminium + cadaverine | intracellular | 2.5.1.16 | Os02t0237100_01 or Os06t0528600_01 or Os07t0408700_02 | -

Genes: Os06t0111500_01, Os11t0484500_01, Os02t0600400_01, Os03t0318500_01, Os03t0412800_01, Os04t0485300_01, Os07t0406300_02, Os02t0553200_01, Os03t0285700_01, Os04t0223300_00, Os04t0434800_01, Os04t0602100_01, Os07t0694700_01, Os08t0522400_01, Os08t0549100_01, Os12t0178100_01, Os12t0178200_01, Os02t0237100_01, Os06t0528600_01, Os07t0408700_02, Os02t0482400_01, Os09t0543400_00, Os08t0562700_01, Os02t0794700_01, Os12t0434400_00, Os01t0151500_00, Os04t0457500_01, Os02t0664000_01, Os03t0358100_01, Os04t0556300_01, Os06t0185900_01, Os01t0248400_01, Os01t0654500_01, Os04t0508200_01, Os05t0573200_00, Os01t0276100_01, Os02t0595500_01, Os04t0479200_01, Os11t0642800_01, Os12t0528400_01, Os05t0129000_01, Os01t0966000_01, Os01t0369700_01, Os01t0370200_00, Os01t0371200_01, Os01t0372400_01, Os01t0933900_01, Os01t0949700_01, Os01t0949750_00, Os01t0949800_01, Os01t0950000_01, Os03t0135300_01, Os03t0283000_00, Os03t0283100_01, Os03t0283200_00, Os03t0709000_01, Os05t0148900_01, Os05t0412800_01, Os07t0468100_01, Os09t0367700_01, Os09t0467200_01, Os10t0527400_01, Os10t0527800_01, Os10t0528100_01, Os10t0528200_01, Os10t0528400_01, Os10t0528900_01, Os10t0529300_01, Os10t0530400_01, Os10t0530900_01, Os11t0588300_01, Os02t0813500_01, Os03t0163300_01, Os10t0415300_01, Os02t0804900_00, Os06t0127900_01, Os06t0168600_01, Os06t0257450_00